Organism: Verticillium alfalfae VaMs.102. Proteins placed by automatic annotation (unreviewed entries).

Other members. Genes: VDBG_00867 (C9S7J7)

Pathway: pyridoxal 5'-phosphate salvage (cofactor metabolism) in Verticillium alfalfae VaMs.102.
